Phenylalanine degradation III

Organism: Aegilops tauschii
Source: Plant Reactome R-ATA-1119267; GO: L-phenylalanine catabolic process (GO:0006559)

Inferred computationally, by protein orthology, from the curated rice pathway; names of forms and residue numbers follow that pathway's proteins.

Part of: Amino acid catabolism

Steps, following the curated links (steps without a link are placed after those that make their inputs):

Step 1: Conversion of L-Phe into phenylpyruvate utilizing 2-oxo-glutarate
Inputs: L-Phe + 2OG
Outputs: L-Glu + phenylpyruvate
Location: cytosol
Where:
  L-Phe = L-phenylalanine zwitterion
  2OG = 2-oxoglutarate(2-)
  L-Glu = L-glutamate(1-)
  phenylpyruvate = keto-phenylpyruvic acid

Step 2: Conversion of cytosolic phenylpyruvate into phenylacetaldehyde
Inputs: phenylpyruvate
Outputs: CO2 + Phenylacetaldehyde
Location: cytosol
Enzyme or catalyst: PDC, phenylpyruvate decarboxylase activity (EC 4.1.1.43)
Where:
  PDC = any of LOC109733433, Homologues of PDC3
  Homologues of PDC3 = any of AET2Gv20165700, AET2Gv20165500
Follows, from another pathway: aromatic amino acid transferase (in Phenylalanine biosynthesis I)
Next: step 3

Step 3: Conversion of cytosolic phenylacetaldehyde into phenylethanol
Inputs: Phenylacetaldehyde + NADH
Outputs: NAD+ + 2-phenylethanol
Location: cytosol
Enzyme or catalyst: ADH, alcohol dehydrogenase (NAD+) activity (EC 1.1.1.1)
Where:
  ADH = any of Homologues of ADH, AET6Gv20942700
  Homologues of ADH = any of LOC109770107, LOC109781498, AET4Gv20222600

Genes (7): AET2Gv20165500, AET2Gv20165700, AET4Gv20222600, AET6Gv20942700, LOC109733433, LOC109770107, LOC109781498